EMBL GEMs Ruegeria atlantica CECT 4292: Cofactor and Prosthetic Group Biosynthesis
Organism: Ruegeria atlantica CECT 4292
136 reactions and 112 genes.
The model file names no subsystems; reactions are grouped by the subsystem or pathway that their identifiers have in BiGG, VMH, KEGG or MetaCyc, so a group may be only a fragment of its pathway.

reaction | equation | compartment | EC | gene rule | PMID
ADCS: 4-amino-4-deoxychorismate synthase | Chorismate + L-Glutamine → 4-amino-4-deoxychorismate + L-Glutamate | cytosol | 2.6.1.85 | RUA4292_RS01265 | -
ADCL: 4-aminobenzoate synthase | 4-amino-4-deoxychorismate → 4-Aminobenzoate + H+ + Pyruvate | cytosol | 4.1.3.38 | RUA4292_RS01265 or mltG | -
DHPS2: Dihydropteroate synthase | 4-Aminobenzoate + 6-hydroxymethyl-dihydropterin pyrophosphate → Dihydropteroate + Diphosphate | cytosol | 2.5.1.15 | folP | -
DHFS: Dihydrofolate synthase | ATP + Dihydropteroate + L-Glutamate → ADP + 7,8-Dihydrofolate + H+ + Phosphate | cytosol | 6.3.2.17 | RUA4292_RS08105 | -
DHFR: Dihydrofolate reductase | 7,8-Dihydrofolate + H+ + Nicotinamide adenine dinucleotide phosphate - reduced ⇌ Nicotinamide adenine dinucleotide phosphate + 5,6,7,8-Tetrahydrofolate | cytosol | 1.5.1.3 | - | -
DXPS: 1-deoxy-D-xylulose 5-phosphate synthase | Glyceraldehyde 3-phosphate + H+ + Pyruvate → CO2 + 1-deoxy-D-xylulose 5-phosphate | cytosol | 2.2.1.7 | dxs | -
DXPRIi: 1-deoxy-D-xylulose reductoisomerase | 1-deoxy-D-xylulose 5-phosphate + H+ + Nicotinamide adenine dinucleotide phosphate - reduced → 2-C-methyl-D-erythritol 4-phosphate + Nicotinamide adenine dinucleotide phosphate | cytosol | 1.1.1.267 | dxr | -
MEPCT: 2-C-methyl-D-erythritol 4-phosphate cytidylyltransferase | 2-C-methyl-D-erythritol 4-phosphate + CTP + H+ → 4-(cytidine 5'-diphospho)-2-C-methyl-D-erythritol + Diphosphate | cytosol | 2.7.7.60 | RUA4292_RS13990 | -
CDPMEK: 4-(cytidine 5'-diphospho)-2-C-methyl-D-erythritol kinase | 4-(cytidine 5'-diphospho)-2-C-methyl-D-erythritol + ATP → 2-phospho-4-(cytidine 5'-diphospho)-2-C-methyl-D-erythritol + ADP + H+ | cytosol | 2.7.1.148 | RUA4292_RS17855 | -
MECDPS: 2-C-methyl-D-erythritol 2,4-cyclodiphosphate synthase | 2-phospho-4-(cytidine 5'-diphospho)-2-C-methyl-D-erythritol → 2-C-methyl-D-erythritol 2,4-cyclodiphosphate + CMP | cytosol | 4.6.1.12 | RUA4292_RS13990 | -
MECDPDH2: 2C-methyl-D-erythritol 2,4 cyclodiphosphate dehydratase | 2-C-methyl-D-erythritol 2,4-cyclodiphosphate + Nicotinamide adenine dinucleotide - reduced → 1-hydroxy-2-methyl-2-(E)-butenyl 4-diphosphate + H2O + Nicotinamide adenine dinucleotide | cytosol | - | ispG | -
DMPPS: 1-hydroxy-2-methyl-2-(E)-butenyl 4-diphosphate reductase (dmpp) | H+ + 1-hydroxy-2-methyl-2-(E)-butenyl 4-diphosphate + Nicotinamide adenine dinucleotide - reduced → Dimethylallyl diphosphate + H2O + Nicotinamide adenine dinucleotide | cytosol | 1.17.1.2 | ispH or rpsA | -
DMATT: Dimethylallyltranstransferase | Dimethylallyl diphosphate + Isopentenyl diphosphate → Geranyl diphosphate + Diphosphate | cytosol | 2.5.1.1 | RUA4292_RS17850 or RUA4292_RS19720 | -
GRTT: Geranyltranstransferase | Geranyl diphosphate + Isopentenyl diphosphate → Farnesyl diphosphate + Diphosphate | cytosol | 2.5.1.10 | RUA4292_RS17850 or RUA4292_RS19720 | -
HEMEOS: Heme O synthase | Farnesyl diphosphate + H2O + Protoheme → Heme O + Diphosphate | cytosol | 2.5.1.- | cyoE | -
OCTDPS: Octaprenyl pyrophosphate synthase | Farnesyl diphosphate + 5 Isopentenyl diphosphate → All-trans-Octaprenyl diphosphate + 5 Diphosphate | cytosol | 2.5.1.90 | RUA4292_RS17850 | -
DHNAOT: 1,4-dihydroxy-2-naphthoate octaprenyltransferase | 1,4-Dihydroxy-2-naphthoate + All-trans-Octaprenyl diphosphate → 2-Demethylmenaquinone 8 + CO2 + H+ + Diphosphate | cytosol | - | - | -
AMMQT8_2: S-adenosylmethione:2-demethylmenaquinone methyltransferase | 2-Demethylmenaquinone 8 + S-Adenosyl-L-methionine → S-Adenosyl-L-homocysteine + H+ + Menaquinone 8 | cytosol | - | RUA4292_RS03360 or ubiE | -
HBZOPT: Hydroxybenzoate octaprenyltransferase | 4-Hydroxybenzoate + All-trans-Octaprenyl diphosphate → 3-Octaprenyl-4-hydroxybenzoate + Diphosphate | cytosol | 2.5.1.39 | ubiA | -
OPHBDC: Octaprenyl-hydroxybenzoate decarboxylase | 3-Octaprenyl-4-hydroxybenzoate + H+ → 2-Octaprenylphenol + CO2 | cytosol | 4.1.1.98 | - | -
OPHHX: 2-Octaprenylphenol hydroxylase | 2-Octaprenylphenol + 0.5 O2 → 2-Octaprenyl-6-hydroxyphenol | cytosol | - | ubiB | -
UDCPDPS: Undecaprenyl diphosphate synthase | Farnesyl diphosphate + 8 Isopentenyl diphosphate → 8 Diphosphate + Undecaprenyl diphosphate | cytosol | 2.5.1, 2.5.1.31, 2.5.1. | uppS | -
IPDDI: Isopentenyl-diphosphate D-isomerase | Isopentenyl diphosphate ⇌ Dimethylallyl diphosphate | cytosol | 5.3.3.2 | idi | -
IPDPS: 1-hydroxy-2-methyl-2-(E)-butenyl 4-diphosphate reductase (ipdp) | H+ + 1-hydroxy-2-methyl-2-(E)-butenyl 4-diphosphate + Nicotinamide adenine dinucleotide - reduced → H2O + Isopentenyl diphosphate + Nicotinamide adenine dinucleotide | cytosol | 1.17.1.2 | ispH or rpsA | -
PDX5PS: Pyridoxine 5'-phosphate synthase | 1-deoxy-D-xylulose 5-phosphate + Nicotinamide adenine dinucleotide + O-Phospho-4-hydroxy-L-threonine → CO2 + H+ + 2 H2O + Nicotinamide adenine dinucleotide - reduced + Pyridoxine 5'-phosphate + Phosphate | cytosol | - | pdxA or (pdxA and RUA4292_RS18560) | -
PDX5POi: Pyridoxine 5'-phosphate oxidase | O2 + Pyridoxine 5'-phosphate → Hydrogen peroxide + Pyridoxal 5'-phosphate | cytosol | 1.4.3.5 | pdxH | -
ALATA_D2: D-alanine transaminase | D-Alanine + Pyridoxal 5'-phosphate → Pyridoxamine 5'-phosphate + Pyruvate | cytosol | - | glyA | -
HYPOE: Hypothetical enyme | H2O + Pyridoxamine 5'-phosphate → Phosphate + Pyridoxamine | cytosol | 3.1.3.74 | - | -
PYAM5PO: Pyridoxamine 5'-phosphate oxidase | H2O + O2 + Pyridoxamine 5'-phosphate → Hydrogen peroxide + Ammonium + Pyridoxal 5'-phosphate | cytosol | 1.4.3.5 | pdxH | -
ALATA_L2: Alanine transaminase | L-Alanine + Pyridoxal 5'-phosphate → Pyridoxamine 5'-phosphate + Pyruvate | cytosol | - | glyA | -
GLUCYS: Gamma-glutamylcysteine synthetase | ATP + L-Cysteine + L-Glutamate → ADP + Gamma-L-Glutamyl-L-cysteine + H+ + Phosphate | cytosol | 6.3.2.2 | - | -
GTHS: Glutathione synthetase | ATP + Gamma-L-Glutamyl-L-cysteine + Glycine → ADP + Reduced glutathione + H+ + Phosphate | cytosol | 6.3.2.3 | gshB | -
FALGTHLs: Formaldehyde glutathione ligase (spontaneous) | Formaldehyde + Reduced glutathione ⇌ Hydroxymethylglutathione | cytosol | 4.4.1.22 | none (spontaneous) | -
FALDH2: Formaldehyde dehydrogenase | Hydroxymethylglutathione + Nicotinamide adenine dinucleotide ⇌ S-Formylglutathione + H+ + Nicotinamide adenine dinucleotide - reduced | cytosol | 1.1.1, 1.1.1.284 | RUA4292_RS19560 or RUA4292_RS14815 | -
SFGTHi: S-Formylglutathione hydralase | S-Formylglutathione + H2O → Formate + Reduced glutathione + H+ | cytosol | 3.1.2.12 | fghA | -
GTHOr: Glutathione oxidoreductase | Oxidized glutathione + H+ + Nicotinamide adenine dinucleotide phosphate - reduced ⇌ 2 Reduced glutathione + Nicotinamide adenine dinucleotide phosphate | cytosol | 1.8.1.7 | gor | -
GLUTRS: Glutamyl-tRNA synthetase | ATP + L-Glutamate + TRNA (Glu) → AMP + L-Glutamyl-tRNA(Glu) + Diphosphate | cytosol | 6.1.1.24 | gltX or gltX | -
GLUTRR: Glutamyl-tRNA reductase | L-Glutamyl-tRNA(Glu) + H+ + Nicotinamide adenine dinucleotide phosphate - reduced → L-Glutamate 1-semialdehyde + Nicotinamide adenine dinucleotide phosphate + TRNA (Glu) | cytosol | 1.2.1.70 | - | -
G1SAT: Glutamate-1-semialdehyde aminotransferase | L-Glutamate 1-semialdehyde ⇌ 5-Amino-4-oxopentanoate | cytosol | 5.4.3.8 | RUA4292_RS18265 | -
PPBNGS: Porphobilinogen synthase | 2 5-Amino-4-oxopentanoate → H+ + 2 H2O + Porphobilinogen | cytosol | 4.2.1.24 | hemB | -
HMBS: Hydroxymethylbilane synthase | H2O + 4 Porphobilinogen → Hydroxymethylbilane + 4 Ammonium | cytosol | 4.3.1.8 | hemC | -
UPP3S: Uroporphyrinogen-III synthase | Hydroxymethylbilane → H2O + Uroporphyrinogen III | cytosol | 4.2.1.75 | cobA | -
UPP3MT: Uroporphyrinogen methyltransferase | 2 S-Adenosyl-L-methionine + Uroporphyrinogen III → 2 S-Adenosyl-L-homocysteine + Dihydrosirohydrochlorin + H+ | cytosol | 2.1.1.107 | cobA or cobA or cobA | -
SHCHD2: Sirohydrochlorin dehydrogenase (NAD) | Dihydrosirohydrochlorin + Nicotinamide adenine dinucleotide → H+ + Nicotinamide adenine dinucleotide - reduced + Sirohydrochlorin | cytosol | 1.3.1.76 | cobA or cobA | -
SHCHF: Sirohydrochlorin ferrochelatase | Fe2+ + Sirohydrochlorin → 3 H+ + Siroheme | cytosol | 4.99.1.4 | cobA or cobA | -
UPPDC1: Uroporphyrinogen decarboxylase (uroporphyrinogen III) | 4 H+ + Uroporphyrinogen III → 4 CO2 + Coproporphyrinogen III | cytosol | 4.1.1.37 | hemE | -
CPPPGO: Coproporphyrinogen oxidase (O2 required) | Coproporphyrinogen III + 2 H+ + O2 → 2 CO2 + 2 H2O + Protoporphyrinogen IX | cytosol | 1.3.3.3 | hemF or hemW | -
PPPGO: Protoporphyrinogen oxidase (aerobic) | 1.5 O2 + Protoporphyrinogen IX → 3 H2O + Protoporphyrin | cytosol | 1.3.3.4 | prmC or RUA4292_RS16345 or RUA4292_RS20525 | -
FCLT: Ferrochelatase | Fe2+ + Protoporphyrin → 2 H+ + Protoheme | cytosol | 4.99.1.1 | hemH | -
PPPGO3: Protoporphyrinogen oxidase (anaerobic) | 3 Fumarate + Protoporphyrinogen IX → Protoporphyrin + 3 Succinate | cytosol | 1.3.3.4 | RUA4292_RS16345 | -
CPPPGO2: Oxygen Independent coproporphyrinogen-III oxidase | 2 S-Adenosyl-L-methionine + Coproporphyrinogen III → 2 CO2 + 2 5'-Deoxyadenosine + 2 L-Methionine + Protoporphyrinogen IX | cytosol | 1.3.99.22 | hemW or hemN | -
5DOAN: 5'-deoxyadenosine nuclosidase | 5'-Deoxyadenosine + H2O → 5'-deoxyribose + Adenine | cytosol | - | - | -
OHPBAT: O-Phospho-4-hydroxy-L-threonine:2-oxoglutarate aminotransferase | L-Glutamate + 2-Oxo-3-hydroxy-4-phosphobutanoate ⇌ 2-Oxoglutarate + O-Phospho-4-hydroxy-L-threonine | cytosol | 2.6.1.52 | - | -
4HTHRS: 4-Hydroxy-L-threonine synthase | H2O + O-Phospho-4-hydroxy-L-threonine → 4-Hydroxy-L-threonine + Phosphate | cytosol | 4.2.3.1 | thrC | -
4HTHRK: 4-Hydroxy-L-threonine kinase | 4-Hydroxy-L-threonine + ATP → ADP + H+ + O-Phospho-4-hydroxy-L-threonine | cytosol | 2.7.1 | - | -
AMMQLT8: S-adenosylmethione:2-demthylmenaquinole methyltransferase (menaquinone 8) | 2-Demethylmenaquinol 8 + S-Adenosyl-L-methionine → S-Adenosyl-L-homocysteine + H+ + Menaquinol 8 | cytosol | 2.1.1.163 | ubiE | -
ASP1DC: Aspartate 1-decarboxylase | L-Aspartate + H+ → Beta-Alanine + CO2 | cytosol | 4.1.1.15 | RUA4292_RS20115 | -
PANTS: Pantothenate synthase | Beta-Alanine + ATP + (R)-Pantoate → AMP + H+ + (R)-Pantothenate + Diphosphate | cytosol | 6.3.2.1 | panC | -
PNTK: Pantothenate kinase | ATP + (R)-Pantothenate → D-4'-Phosphopantothenate + ADP + H+ | cytosol | 2.7.1.33 | RUA4292_RS22605 | -
PPNCL2: Phosphopantothenate-cysteine ligase | D-4'-Phosphopantothenate + CTP + L-Cysteine → N-((R)-4-Phosphopantothenoyl)-L-cysteine + CMP + H+ + Diphosphate | cytosol | 6.3.2.5 | RUA4292_RS04840 or coaBC | -
PPCDC: Phosphopantothenoylcysteine decarboxylase | N-((R)-4-Phosphopantothenoyl)-L-cysteine + H+ → CO2 + Pantetheine 4'-phosphate | cytosol | 4.1.1.36 | RUA4292_RS04840 or coaBC | -
PTPATi: Pantetheine-phosphate adenylyltransferase | ATP + H+ + Pantetheine 4'-phosphate → Dephospho-CoA + Diphosphate | cytosol | 2.7.7.3 | coaD | -
DPCOAK: Dephospho-CoA kinase | ATP + Dephospho-CoA → ADP + Coenzyme A + H+ | cytosol | 2.7.1.24 | coaE | -
BTS2: Biotin synthase (ala-L producing) | L-Cysteine + Dethiobiotin → L-Alanine + Biotin + 2 H+ | cytosol | - | bioB | -
BTS3r: Biotin synthase | Dethiobiotin + 2 Sulfur ⇌ Biotin + Hydrogen sulfide | cytosol | 2.8.1.6 | - | -
BTS4: Biotin synthase | S-Adenosyl-L-methionine + Dethiobiotin + Sulfur → Biotin + 5'-Deoxyadenosine + H+ + L-Methionine | cytosol | 2.8.1.6 | bioB | -
CPMPS: Cyclic pyranopterin monophosphate synthase | GTP + H2O → Cyclic pyranopterin monophosphate + Diphosphate | cytosol | 4.1.99.18 | moaC and moaA | -
MPTS: Molybdopterin synthase | Cyclic pyranopterin monophosphate + Cu2+ + 2 MoaD Protein with thiocarboxylate → 5 H+ + 2 MoaD Protein with carboxylate + Molybdopterin | cytosol | - | RUA4292_RS18190 and moaD | -
MPTSS: Molybdopterin synthase sulfurylase | ATP + H+ + MoaD Protein with carboxylate → MoaD Protein with bound AMP + Diphosphate | cytosol | - | - | -
MOADSUx: MoaD sulfuration (nadh, assumed) | IscS with bound sulfur + MoaD Protein with bound AMP + Nicotinamide adenine dinucleotide - reduced → AMP + IscS sulfur acceptor protein + MoaD Protein with thiocarboxylate + Nicotinamide adenine dinucleotide | cytosol | - | - | -
ICYSDS: ISC Cysteine desulfuration | L-Cysteine + IscS sulfur acceptor protein → L-Alanine + IscS with bound sulfur | cytosol | - | RUA4292_RS13220 | -
MPTAT: Molybdopterin adenylyltransferase | ATP + H+ + Molybdopterin → Adenylated molybdopterin + Diphosphate | cytosol | 2.7.7.75 | moaB | -
BMOCOS: Bis-molybdenum cofactor synthase | Molybdenum cofactor + Adenylated molybdopterin → AMP + Bis-molybdenum cofactor + Cu2+ | cytosol | - | RUA4292_RS13655 or RUA4292_RS17890 | -
BMOGDS1: Bis-molybdopterin guanine dinucleotide synthase (single GDP) | Bis-molybdenum cofactor + GTP + H+ → Bis-molybdopterin mono-guanine dinucleotide + Diphosphate | cytosol | - | mobB or mobA or WP_058278910.1 or (mobB and mobA) | -
BMOGDS2: Bis-molybdopterin guanine dinucleotide synthase | Bis-molybdopterin mono-guanine dinucleotide + GTP + H+ → Bis-molybdopterin guanine dinucleotide + Diphosphate | cytosol | - | mobB or mobA or WP_058278910.1 or (mobB and mobA) | -
MOCOS: Molybdenum cofactor synthase | 2 H+ + Molybdate + Adenylated molybdopterin → AMP + Cu2+ + H2O + Molybdenum cofactor | cytosol | - | RUA4292_RS13655 or RUA4292_RS17890 | -
DB4PS: 3,4-Dihydroxy-2-butanone-4-phosphate synthase | D-Ribulose 5-phosphate → 3,4-dihydroxy-2-butanone 4-phosphate + Formate + H+ | cytosol | 4.1.99.12 | ribB or ribA | -
RBFSa: Riboflavin synthase | 4-(1-D-Ribitylamino)-5-aminouracil + 3,4-dihydroxy-2-butanone 4-phosphate → 6,7-Dimethyl-8-(1-D-ribityl)lumazine + 2 H2O + Phosphate | cytosol | 2.5.1.78 | RUA4292_RS09050 | -
RBFSb: Riboflavin synthase | 2 6,7-Dimethyl-8-(1-D-ribityl)lumazine → 4-(1-D-Ribitylamino)-5-aminouracil + Riboflavin | cytosol | 2.5.1.9 | RUA4292_RS09050 or RUA4292_RS09060 | -
RBFK: Riboflavin kinase | ATP + Riboflavin → ADP + FMN + H+ | cytosol | 2.7.1.26 | RUA4292_RS01490 or RUA4292_RS15150 | -
FMNAT: FMN adenylyltransferase | ATP + FMN + H+ → Flavin adenine dinucleotide oxidized + Diphosphate | cytosol | 2.7.7.2 | RUA4292_RS01490 | -
FMNRx: FMN reductase | FMN + H+ + Nicotinamide adenine dinucleotide - reduced → Reduced FMN + Nicotinamide adenine dinucleotide | cytosol | 1.5.1.42 | RUA4292_RS04225 | -
DHNCOAS: 1,4-dihydroxy-2-napthoyl-CoA synthase | H+ + O-Succinylbenzoyl-CoA → 1,4-dihydroxy-2-napthoyl-CoA + H2O | cytosol | - | - | -
DHNCOAT: 1,4-dihydroxy-2-napthoyl-CoA thioesterase | 1,4-dihydroxy-2-napthoyl-CoA + H2O → Coenzyme A + 1,4-Dihydroxy-2-naphthoate + H+ | cytosol | - | ybgC | -
E4PD: Erythrose 4-phosphate dehydrogenase | D-Erythrose 4-phosphate + H2O + Nicotinamide adenine dinucleotide ⇌ 4-Phospho-D-erythronate + 2 H+ + Nicotinamide adenine dinucleotide - reduced | cytosol | 1.2.1.72 | gap | -
PERD: Erythronate 4-phosphate (4per) dehydrogenase | 4-Phospho-D-erythronate + Nicotinamide adenine dinucleotide ⇌ H+ + Nicotinamide adenine dinucleotide - reduced + 2-Oxo-3-hydroxy-4-phosphobutanoate | cytosol | 1.1.1.290 | - | -
GDPDPK: GDP diphosphokinase | ATP + GDP → AMP + H+ + Guanosine 3',5'-bis(diphosphate) | cytosol | 2.7.6.5 | RUA4292_RS18570 | -
PPGPPDP: Guanosine-3',5'-bis(diphosphate) 3'-diphosphatase | H2O + Guanosine 3',5'-bis(diphosphate) → GDP + Diphosphate | cytosol | 3.1.7.2 | RUA4292_RS18570 | -
GTHRDHpp: Glutathione hydralase (periplasmic) | Reduced glutathione + H2O → Cys-Gly + L-Glutamate | periplasm | 3.4.19, 3.4.19.13 | - | -
GTPCI: GTP cyclohydrolase I | GTP + H2O → 2-Amino-4-hydroxy-6-(erythro-1,2,3-trihydroxypropyl)dihydropteridine triphosphate + Formate + H+ | cytosol | 3.5.4.16 | queF or folE2 | -
DNTPPA: Dihydroneopterin triphosphate pyrophosphatase | 2-Amino-4-hydroxy-6-(erythro-1,2,3-trihydroxypropyl)dihydropteridine triphosphate + H2O → Dihydroneopterin monophosphate + H+ + Diphosphate | cytosol | 3.6.1.67 | RUA4292_RS07895 or recQ or mutT or RUA4292_RS23600 | -
DNMPPA: Dihydroneopterin monophosphate dephosphorylase | Dihydroneopterin monophosphate + H2O → Dihydroneopterin + Phosphate | cytosol | 3.6.1.- | RUA4292_RS07895 or recQ or RUA4292_RS23600 | -
DHNPA2r: Dihydroneopterin aldolase reversible | Dihydroneopterin ⇌ 6-hydroxymethyl dihydropterin + Glycolaldehyde | cytosol | 4.1.2.25 | RUA4292_RS11015 or fsa | -
HPPK2: 6-hydroxymethyl-dihydropterin pyrophosphokinase | 6-hydroxymethyl dihydropterin + ATP → 6-hydroxymethyl-dihydropterin pyrophosphate + AMP + H+ | cytosol | 2.7.6.3 | folK | -
GTPCII2: GTP cyclohydrolase II (25drapp) | GTP + 3 H2O → 2,5-Diamino-6-(ribosylamino)-4-(3H)-pyrimidinone 5'-phosphate + Formate + 2 H+ + Diphosphate | cytosol | 3.5.4.25 | ribB or ribA | -
DHPPDA2: Diaminohydroxyphosphoribosylaminopryrimidine deaminase (25drapp) | 2,5-Diamino-6-(ribosylamino)-4-(3H)-pyrimidinone 5'-phosphate + H+ + H2O → 5-Amino-6-(5'-phosphoribosylamino)uracil + Ammonium | cytosol | 3.5.4.26 | ribD | -
APRAUR: 5-amino-6-(5-phosphoribosylamino)uracil reductase | 5-Amino-6-(5'-phosphoribosylamino)uracil + H+ + Nicotinamide adenine dinucleotide phosphate - reduced → 5-Amino-6-(5'-phosphoribitylamino)uracil + Nicotinamide adenine dinucleotide phosphate | cytosol | 1.1.1.193 | ribD | -
PMDPHT: Pyrimidine phosphatase | 5-Amino-6-(5'-phosphoribitylamino)uracil + H2O → 4-(1-D-Ribitylamino)-5-aminouracil + Phosphate | cytosol | 3.1.3.- | - | -
GTPDPK: GTP diphosphokinase | ATP + GTP → AMP + Guanosine 3'-diphosphate 5'-triphosphate + H+ | cytosol | 2.7.6.5 | RUA4292_RS18570 | -
GDPTPDP: Guanosine 3'-diphosphate 5'-triphosphate 3'-diphosphatase | Guanosine 3'-diphosphate 5'-triphosphate + H2O → GTP + Diphosphate | cytosol | 3.1.7.2 | RUA4292_RS18570 | -
GTPDPDP: Guanosine-5'-triphosphate,3'-diphosphate diphosphatase | Guanosine 3'-diphosphate 5'-triphosphate + H2O → H+ + Phosphate + Guanosine 3',5'-bis(diphosphate) | cytosol | 3.6.1.40 | RUA4292_RS13340 | -
HETZK: Hydroxyethylthiazole kinase | 4-Methyl-5-(2-hydroxyethyl)-thiazole + ATP → 4-Methyl-5-(2-phosphoethyl)-thiazole + ADP + H+ | cytosol | 2.7.1.50 | - | -
TMPPP: Thiamine-phosphate diphosphorylase | 2-Methyl-4-amino-5-hydroxymethylpyrimidine diphosphate + 4-Methyl-5-(2-phosphoethyl)-thiazole + H+ → Diphosphate + Thiamin monophosphate | cytosol | 2.5.1.3 | RUA4292_RS13835 or RUA4292_RS20290 | -
TMPK: Thiamine-phosphate kinase | ATP + Thiamin monophosphate → ADP + Thiamine diphosphate | cytosol | 2.7.4.16 | - | -
TDP: Thiamin pyrophosphatase | H2O + Thiamine diphosphate → H+ + Phosphate + Thiamin monophosphate | cytosol | 3.6.1.15 | RUA4292_RS17975 | -
THMDP: Acidphosphatase | 2 H2O + Thiamine diphosphate → H+ + 2 Phosphate + Thiamin | cytosol | 3.1.3.2 | - | -
TMK: Thiamine kinase | ATP + Thiamin → ADP + H+ + Thiamin monophosphate | cytosol | 2.7.1.89 | WP_058279832.1 | -
HMPK1: Hydroxymethylpyrimidine kinase (ATP) | 4-Amino-5-hydroxymethyl-2-methylpyrimidine + ATP → 4-Amino-2-methyl-5-phosphomethylpyrimidine + ADP + H+ | cytosol | 2.7.1.49 | RUA4292_RS13835 or thiD | -
PMPK: Phosphomethylpyrimidine kinase | 4-Amino-2-methyl-5-phosphomethylpyrimidine + ATP → 2-Methyl-4-amino-5-hydroxymethylpyrimidine diphosphate + ADP | cytosol | 2.7.4.7 | RUA4292_RS13835 or thiD | -
2MAHMP: 2-Methyl-4-amino-5-hydroxymethylpyrimidine diphosphatase | 2-Methyl-4-amino-5-hydroxymethylpyrimidine diphosphate + H2O → 4-Amino-2-methyl-5-phosphomethylpyrimidine + H+ + Phosphate | cytosol | - | RUA4292_RS17975 | -
ICHORS: Isochorismate synthase | Chorismate ⇌ Isochorismate | cytosol | 5.4.4.2 | - | -
ICHORT: Isochorismatase | H2O + Isochorismate → 2,3-Dihydro-2,3-dihydroxybenzoate + Pyruvate | cytosol | 3.3.2.1 | - | -
DHBD: 2,3-dihydro-2,3-dihydroxybenzoate dehydrogenase | 2,3-Dihydro-2,3-dihydroxybenzoate + Nicotinamide adenine dinucleotide ⇌ 2,3-Dihydroxybenzoate + H+ + Nicotinamide adenine dinucleotide - reduced | cytosol | 1.3.1.28 | RUA4292_RS09290 or RUA4292_RS15655 or RUA4292_RS17565 | -
DHBSr: 2,3-dihydroxybenzoate adenylate synthase | 2,3-Dihydroxybenzoate + ATP → (2,3-Dihydroxybenzoyl)adenylate + Diphosphate | cytosol | 2.7.7.58 | - | -
ENTCS_1: Enterochelin synthase | 3 (2,3-Dihydroxybenzoyl)adenylate + 3 L-seryl-AMP → 6 AMP + Enterochelin + 6 H+ | cytosol | - | - | -
LIPOCT: Lipoyl(octanoyl) transferase | H+ + Octanoyl-ACP (n-C8:0ACP) → Acyl carrier protein + Octanoate (protein bound) | cytosol | - | lipB | -
LIPOS: Lipoate synthase | [4Fe-4S] iron-sulfur cluster + 2 S-Adenosyl-L-methionine + H+ + Nicotinamide adenine dinucleotide + Octanoate (protein bound) → [2Fe-2S] iron-sulfur cluster + 2 5'-Deoxyadenosine + 2 Fe2+ + Lipoate (protein bound) + 2 L-Methionine + Nicotinamide adenine dinucleotide - reduced | cytosol | - | lipA | -
BTS5: Biotin synthase | [2Fe-2S] iron-sulfur cluster + S-Adenosyl-L-methionine + Dethiobiotin → [2Fe-1S] desulfurated iron-sulfur cluster + Biotin + 5'-Deoxyadenosine + H+ + L-Methionine | cytosol | - | bioB | -
S2FE2SR: SUF [2Fe-2S] regeneration | [2Fe-1S] desulfurated iron-sulfur cluster + ATP + H2O + SufBCD scaffold complex + SufSE with bound sulfur → ADP + 5 H+ + Phosphate + SufBCD with bound [2Fe-2S] cluster + SufSE sulfur acceptor complex | cytosol | - | sufC and RUA4292_RS13190 and RUA4292_RS13205 and sufB and RUA4292_RS13705 | -
S2FE2SS2: SUF [2Fe-2S] Synthesis II | ATP + Flavin adenine dinucleotide reduced + 2 Fe2+ + H2O + SufBCD with bound [2Fe-2S] cluster + 2 SufSE with bound sulfur → ADP + Flavin adenine dinucleotide oxidized + 7 H+ + Phosphate + SufBCD with two bound [2Fe-2S] clusters + 2 SufSE sulfur acceptor complex | cytosol | - | - | -
S4FE4SR: SUF [4Fe-4S] Reduction | Flavin adenine dinucleotide reduced + 2 H+ + SufBCD with two bound [2Fe-2S] clusters → Flavin adenine dinucleotide oxidized + SufBCD with bound [4Fe-4S] cluster | cytosol | - | sufC and RUA4292_RS13205 and sufB | -
S4FE4ST: SUF [4Fe-4S] Transfer | 4 H+ + SufBCD with bound [4Fe-4S] cluster → [4Fe-4S] iron-sulfur cluster + SufBCD scaffold complex | cytosol | - | sufC and RUA4292_RS12265 and RUA4292_RS13205 and sufB | -
SCYSDS: SUF Cysteine desulfuration | L-Cysteine + SufSE sulfur acceptor complex → L-Alanine + SufSE with bound sulfur | cytosol | - | RUA4292_RS13190 and RUA4292_RS13705 | -
S2FE2ST: SUF [2Fe-2S] Transfer | 4 H+ + SufBCD with bound [2Fe-2S] cluster → [2Fe-2S] iron-sulfur cluster + SufBCD scaffold complex | cytosol | - | sufC and RUA4292_RS12265 and RUA4292_RS13205 and sufB | -
MOHMT: 3-methyl-2-oxobutanoate hydroxymethyltransferase | 3-Methyl-2-oxobutanoate + H2O + 5,10-Methylenetetrahydrofolate → 2-Dehydropantoate + 5,6,7,8-Tetrahydrofolate | cytosol | 2.1.2.11 | panB | -
DPR: 2-dehydropantoate 2-reductase | 2-Dehydropantoate + H+ + Nicotinamide adenine dinucleotide phosphate - reduced → Nicotinamide adenine dinucleotide phosphate + (R)-Pantoate | cytosol | 1.1.1.169 | ilvC or RUA4292_RS09915 | -
NADDP: NAD diphosphatase | H2O + Nicotinamide adenine dinucleotide → AMP + 2 H+ + NMN | cytosol | 3.6.1.9 | ligA or nudC | -
NMNAT: Nicotinamide-nucleotide adenylyltransferase | ATP + H+ + NMN → Nicotinamide adenine dinucleotide + Diphosphate | cytosol | 2.7.7.18 | RUA4292_RS17260 | -
NADK: NAD kinase | ATP + Nicotinamide adenine dinucleotide → ADP + H+ + Nicotinamide adenine dinucleotide phosphate | cytosol | 2.7.1.23 | WP_082636946.1 | -
NADS1: NAD synthase (nh3) | ATP + Deamino-NAD+ + Ammonium → AMP + H+ + Nicotinamide adenine dinucleotide + Diphosphate | cytosol | 6.3.1.5 | RUA4292_RS17350 | -
NMNR: Nmn hydrolysis | H2O + NMN → Phosphate + N Ribosylnicotinamide C11H15N2O5 | extracellular space | 3.1.3.5 | queD | -
NNAM: Nicotinamidase | H2O + Nicotinamide → Nicotinate + Ammonium | cytosol | 3.5.1.19 | pncA | -
NAMNPP: Nicotinic acid mononucleotide pyrophosphorylase | ATP + H2O + Nicotinate + 5-Phospho-alpha-D-ribose 1-diphosphate → ADP + Nicotinate D-ribonucleotide + Phosphate + Diphosphate | cytosol | 6.3.4.21 | pncB | -
PYDXK: Pyridoxal kinase | ATP + Pyridoxal → ADP + H+ + Pyridoxal 5'-phosphate | cytosol | 2.7.1.35 | - | -
RNMK: Ribosylnicotinamide kinase | ATP + N Ribosylnicotinamide C11H15N2O5 → ADP + H+ + NMN | cytosol | 2.7.1.22 | RUA4292_RS06055 | -
SERASr: (L-seryl)adenylate synthase | ATP + H+ + L-Serine ⇌ Diphosphate + L-seryl-AMP | cytosol | - | WP_082637178.1 | -